A KEGG organism pathway
Organism: Brevundimonas albigilva (Prokaryotes > Bacteria > Alphaproteobacteria > Brevundimonas)
Genes are placed on KEGG's reference pathway by orthology. The organism may not use every step.

## Genes
M8231_03105: tRNA-Met [K14230]
M8231_08705: tRNA-Met [K14230]
M8231_12060: tRNA-Ile [K14230]
M8231_12755: tRNA-Met [K14230]
dnaK (M8231_16070): molecular chaperone DnaK [K04043]
groL (M8231_14905): chaperonin GroEL [K04077; EC 5.6.1.7]

This pathway is Integrated stress response (ISR) signaling pathway - Brevundimonas albigilva.
KEGG pathway balb04156
Class: Cellular Processes > Cell growth and death
